Pathway: C5-Branched dibasic acid metabolism - Campylobacter geochelonis
KEGG pathway cgeo00660
Organism: Campylobacter geochelonis (Prokaryotes > Bacteria > Campylobacterota > Campylobacter)
Projected from a reference pathway through KEGG orthologs, so not all of it need apply to this organism.
Class: Metabolism > Carbohydrate metabolism

Isoleucine biosynthesis, pyruvate => 2-oxobutanoate (module M00535, partly present):
(1) Pyruvate => (R)-2-Methylmalate. Reaction R07399. No gene is listed for this step.
(2) (R)-2-Methylmalate <=> 2-Methylmaleate. (R)-2-Methylmalate <=> 2-Methylmaleate + H2O (R03896, EC 4.2.1.35). Catalysed by 3-isopropylmalate/(R)-2-methylmalate dehydratase large subunit: leuC (CGEO_1845); 3-isopropylmalate/(R)-2-methylmalate dehydratase small subunit: leuD (CGEO_0784).
(3) 2-Methylmaleate <=> D-erythro-3-Methylmalate. 2-Methylmaleate + H2O <=> D-erythro-3-Methylmalate (R03898, EC 4.2.1.35). Catalysed by 3-isopropylmalate/(R)-2-methylmalate dehydratase large subunit: leuC; 3-isopropylmalate/(R)-2-methylmalate dehydratase small subunit: leuD.
(4) D-erythro-3-Methylmalate <=> 2-Oxobutanoate. 2-Oxobutanoate + CO2 + NADH + H+ <=> D-erythro-3-Methylmalate + NAD+ (R00994, EC 1.1.1.85). Catalysed by 3-isopropylmalate dehydrogenase: leuB (CGEO_0785).

Further reactions:
- Pyruvate => (S)-2-Acetolactate. (S)-2-Acetolactate + CO2 <=> 2 Pyruvate (R00226, EC 2.2.1.6). Catalysed by acetolactate synthase I/II/III large subunit: ilvI (CGEO_0999); acetolactate synthase I/III small subunit: ilvH (CGEO_0998).
- Itaconate <=> Itaconyl-CoA. ATP + Itaconate + CoA <=> ADP + Orthophosphate + Itaconyl-CoA (R02404, EC 6.2.1.5). Catalysed by succinyl-CoA synthetase alpha subunit: sucD (CGEO_1031); succinyl-CoA synthetase beta subunit: sucC (CGEO_1032).
